Organism: Onychostoma macrolepis. Proteins placed by automatic annotation (unreviewed entries).

Sub-pathway: succinyl-CoA from propanoyl-CoA
Step 1 of 3: propionyl-CoA carboxylase (EC 6.4.1.3). Genes: G5714_000752 (A0A7J6DHX4)
  propanoyl-CoA + hydrogencarbonate + ATP = (S)-methylmalonyl-CoA + ADP + phosphate + H(+) [RHEA:23720]
  butanoyl-CoA + hydrogencarbonate + ATP = (2S)-ethylmalonyl-CoA + ADP + phosphate + H(+) [RHEA:59520]

Pathway: propanoyl-CoA degradation (metabolic intermediate metabolism) in Onychostoma macrolepis.
